Sec pathway in Bacillus anthracis Ames

Genome GCF_000007845.1 (Bacilli); 7 of 9 orthologous groups present.

- SecA, Preprotein translocase subunit SecA (COG0653): BA_RS04630 (WP_000935179.1, 788 aa), BA_RS25570 (WP_000579369.1, 835 aa)
- SecE, Preprotein translocase subunit SecE (COG0690): BA_RS00535 (WP_001241321.1, 59 aa)
- SecG, Protein translocase subunit SecG (COG1314): BA_RS25170 (WP_000557262.1, 77 aa)
- SecY, Preprotein translocase subunit SecY (COG0201): BA_RS00710 (WP_000490114.1, 433 aa), BA_RS13050 (WP_000490124.1, 434 aa)
- Srp, Signal recognition particle GTPase Srp/Ffh (COG0541): BA_RS18710 (WP_000863456.1, 449 aa)
- FtsY, Signal recognition particle GTPase FtsY (COG0552): BA_RS18720 (WP_000007650.1, 329 aa)
- YidC, Membrane protein insertase Oxa1/YidC/SpoIIIJ (COG0706): BA_RS24835 (WP_000920543.1, 260 aa), BA_RS27050 (WP_000727748.1, 255 aa)
Not found in this genome: SecB (COG1952), Oxa1 (COG1422)
